NAD biosynthesis in Morococcus cerebrosus CIP 81.93

Genome GCF_022749515.1 (Betaproteobacteria); 7 of 9 orthologous groups present.

- NadB, Aspartate oxidase (COG0029; EC 1.4.3.16): MON37_RS02370 (WP_039409572.1, 514 aa), MON37_RS02425 (WP_003777401.1, 542 aa)
- NadA, Quinolinate synthase (COG0379; EC 2.5.1.72): MON37_RS02365 (WP_039409575.1, 370 aa)
- NadC, Nicotinate-nucleotide pyrophosphorylase (COG0157; EC 2.4.2.19): MON37_RS02355 (WP_039409581.1, 293 aa)
- PncB, Nicotinate phosphoribosyltransferase (COG1488; EC 6.3.4.21): MON37_RS07705 (WP_039408749.1, 407 aa)
- NadD, Nicotinate mononucleotide adenylyltransferase (COG1057; EC 2.7.7.18): MON37_RS11525 (WP_003764780.1, 203 aa)
- NadE, NAD+ synthase (COG0171; EC 6.3.1.5): MON37_RS04845 (WP_039404968.1, 263 aa)
- PncC, Nicotinamide mononucleotide deamidase (COG1546; EC 3.5.1.42): MON37_RS11890 (WP_039410825.1, 155 aa)
Not found in this genome: NadR (COG1056), NadR3 (COG3172)
